One subsystem of EMBL GEMs Xylella fastidiosa 9a5c, a genome-scale metabolic model of Xylella fastidiosa 9a5c: 95 reactions and 31 genes.
The model file names no subsystems; reactions are grouped by the subsystem or pathway that their identifiers have in BiGG, VMH, KEGG or MetaCyc, so a group may be only a fragment of its pathway.

1. 3-oxoacyl-[acyl-carrier-protein] reductase (n-C4:0), EC 1.1.1.100
   Acetoacetyl-ACP + H+ + NADPH ⇌ (3R)-3-Hydroxyacyl-[acyl-carrier protein] + NADP+  (cytosol)
   Genes: WP_010893195.1 or WP_010894197.1 or WP_031337015.1

2. 3-hydroxyacyl-[acyl-carrier-protein] dehydratase (n-C4:0), EC 4.2.1.58
   (3R)-3-Hydroxyacyl-[acyl-carrier protein] → But-2-enoyl-[acyl-carrier protein] + H2O  (cytosol)
   Genes: WP_010893563.1 or WP_042462808.1

3. Enoyl-[acyl-carrier-protein] reductase (NADH) (n-C4:0), EC 2.3.1.-
   But-2-enoyl-[acyl-carrier protein] + H+ + NADH → Butyryl-ACP (n-C4:0ACP) + NAD+  (cytosol)

4. 3-oxoacyl-[acyl-carrier-protein] synthase (n-C6:0), EC 2.3.1.86
   Butyryl-ACP (n-C4:0ACP) + H+ + Malonyl-[acyl-carrier protein] → 3-Oxohexanoyl-[acyl-carrier protein] + Acyl carrier protein + CO2  (cytosol)
   Genes: PXH81_RS04655 [WP_004572837_1] or WP_010893197.1 or WP_010894134.1

5. 3-oxoacyl-[acyl-carrier-protein] reductase (n-C6:0), EC 2.3.1.86
   3-Oxohexanoyl-[acyl-carrier protein] + H+ + NADPH ⇌ (R)-3-Hydroxyhexanoyl-[acyl-carrier protein] + NADP+  (cytosol)
   Genes: WP_010893195.1 or WP_010894197.1 or WP_031337015.1

6. 3-hydroxyacyl-[acyl-carrier-protein] dehydratase (n-C6:0), EC 4.2.1.59
   (R)-3-Hydroxyhexanoyl-[acyl-carrier protein] → H2O + Trans-Hex-2-enoyl-[acyl-carrier protein]  (cytosol)
   Genes: WP_010893563.1 or WP_042462808.1

7. Enoyl-[acyl-carrier-protein] reductase (NADH) (n-C6:0), EC 2.3.1.-
   H+ + NADH + Trans-Hex-2-enoyl-[acyl-carrier protein] → Hexanoyl-ACP (n-C6:0ACP) + NAD+  (cytosol)

8. 3-oxoacyl-[acyl-carrier-protein] synthase (n-C8:0), EC 2.3.1.86
   H+ + Hexanoyl-ACP (n-C6:0ACP) + Malonyl-[acyl-carrier protein] → 3-Oxooctanoyl-[acyl-carrier protein] + Acyl carrier protein + CO2  (cytosol)
   Genes: PXH81_RS04655 [WP_004572837_1] or WP_010893197.1 or WP_010894134.1

9. 3-oxoacyl-[acyl-carrier-protein] reductase (n-C8:0), EC 2.3.1.86
   3-Oxooctanoyl-[acyl-carrier protein] + H+ + NADPH ⇌ (R)-3-Hydroxyoctanoyl-[acyl-carrier protein] + NADP+  (cytosol)
   Genes: WP_010893195.1 or WP_010894197.1 or WP_031337015.1

10. 3-hydroxyacyl-[acyl-carrier-protein] dehydratase (n-C8:0), EC 4.2.1.59
   (R)-3-Hydroxyoctanoyl-[acyl-carrier protein] → H2O + Trans-Oct-2-enoyl-[acyl-carrier protein]  (cytosol)
   Genes: WP_010893563.1 or WP_042462808.1

11. Enoyl-[acyl-carrier-protein] reductase (NADH) (n-C8:0), EC 2.3.1.-
   H+ + NADH + Trans-Oct-2-enoyl-[acyl-carrier protein] → NAD+ + Octanoyl-ACP (n-C8:0ACP)  (cytosol)

12. 3-oxoacyl-[acyl-carrier-protein] synthase (n-C10:0), EC 2.3.1.86
   H+ + Malonyl-[acyl-carrier protein] + Octanoyl-ACP (n-C8:0ACP) → 3-Oxodecanoyl-[acyl-carrier protein] + Acyl carrier protein + CO2  (cytosol)
   Genes: PXH81_RS04655 [WP_004572837_1] or WP_010893197.1 or WP_010894134.1

13. 3-oxoacyl-[acyl-carrier-protein] reductase (n-C10:0), EC 2.3.1.86
   3-Oxodecanoyl-[acyl-carrier protein] + H+ + NADPH ⇌ (R)-3-Hydroxydecanoyl-[acyl-carrier protein] + NADP+  (cytosol)
   Genes: WP_010893195.1 or WP_010894197.1 or WP_031337015.1

14. 3-hydroxyacyl-[acyl-carrier-protein] dehydratase (n-C10:0), EC 4.2.1.59
   (R)-3-Hydroxydecanoyl-[acyl-carrier protein] → H2O + Trans-Dec-2-enoyl-[acyl-carrier protein]  (cytosol)
   Genes: WP_010893563.1 or WP_042462808.1

15. Enoyl-[acyl-carrier-protein] reductase (NADH) (n-C10:0), EC 2.3.1.-
   H+ + NADH + Trans-Dec-2-enoyl-[acyl-carrier protein] → Decanoyl-ACP (n-C10:0ACP) + NAD+  (cytosol)

16. 3-oxoacyl-[acyl-carrier-protein] synthase (n-C12:0), EC 2.3.1.86
   Decanoyl-ACP (n-C10:0ACP) + H+ + Malonyl-[acyl-carrier protein] → 3-Oxododecanoyl-[acyl-carrier protein] + Acyl carrier protein + CO2  (cytosol)
   Genes: PXH81_RS04655 [WP_004572837_1] or WP_010893197.1 or WP_010894134.1

17. 3-oxoacyl-[acyl-carrier-protein] reductase (n-C12:0), EC 2.3.1.86
   3-Oxododecanoyl-[acyl-carrier protein] + H+ + NADPH ⇌ (R)-3-Hydroxydodecanoyl-[acyl-carrier protein] + NADP+  (cytosol)
   Genes: WP_010893195.1 or WP_010894197.1 or WP_031337015.1

18. 3-hydroxyacyl-[acyl-carrier-protein] dehydratase (n-C12:0), EC 4.2.1.59
   (R)-3-Hydroxydodecanoyl-[acyl-carrier protein] → H2O + Trans-Dodec-2-enoyl-[acyl-carrier protein]  (cytosol)
   Genes: WP_010893563.1 or WP_042462808.1

19. Enoyl-[acyl-carrier-protein] reductase (NADH) (n-C12:0), EC 2.3.1.-
   H+ + NADH + Trans-Dodec-2-enoyl-[acyl-carrier protein] → Dodecanoyl-ACP (n-C12:0ACP) + NAD+  (cytosol)

20. 3-oxoacyl-[acyl-carrier-protein] synthase (n-C14:0), EC 2.3.1.86
   Dodecanoyl-ACP (n-C12:0ACP) + H+ + Malonyl-[acyl-carrier protein] → 3-Oxotetradecanoyl-[acyl-carrier protein] + Acyl carrier protein + CO2  (cytosol)
   Genes: PXH81_RS04655 [WP_004572837_1] or WP_010893197.1 or WP_010894134.1

21. 3-oxoacyl-[acyl-carrier-protein] reductase (n-C14:0), EC 2.3.1.86
   3-Oxotetradecanoyl-[acyl-carrier protein] + H+ + NADPH ⇌ (R)-3-Hydroxytetradecanoyl-[acyl-carrier protein] + NADP+  (cytosol)
   Genes: WP_010893195.1 or WP_010894197.1 or WP_031337015.1

22. 3-hydroxyacyl-[acyl-carrier-protein] dehydratase (n-C14:0), EC 4.2.1.59
   (R)-3-Hydroxytetradecanoyl-[acyl-carrier protein] → H2O + Trans-Tetradec-2-enoyl-[acyl-carrier protein]  (cytosol)
   Genes: WP_010893563.1 or WP_042462808.1

23. Enoyl-[acyl-carrier-protein] reductase (NADH) (n-C14:0), EC 2.3.1.-
   H+ + NADH + Trans-Tetradec-2-enoyl-[acyl-carrier protein] → Myristoyl-ACP (n-C14:0ACP) + NAD+  (cytosol)

24. 3-oxoacyl-[acyl-carrier-protein] synthase (n-C16:0), EC 2.3.1.86
   H+ + Malonyl-[acyl-carrier protein] + Myristoyl-ACP (n-C14:0ACP) → 3-Oxohexadecanoyl-[acyl-carrier protein] + Acyl carrier protein + CO2  (cytosol)
   Genes: PXH81_RS04655 [WP_004572837_1] or WP_010893197.1 or WP_010894134.1

25. 3-oxoacyl-[acyl-carrier-protein] reductase (n-C16:0), EC 2.3.1.86
   3-Oxohexadecanoyl-[acyl-carrier protein] + H+ + NADPH ⇌ R-3-hydroxypalmitoyl-[acyl-carrier protein] + NADP+  (cytosol)
   Genes: WP_010893195.1 or WP_010894197.1 or WP_031337015.1

26. 3-hydroxyacyl-[acyl-carrier-protein] dehydratase (n-C16:0), EC 4.2.1.59
   R-3-hydroxypalmitoyl-[acyl-carrier protein] → H2O + Trans-Hexadec-2-enoyl-[acyl-carrier protein]  (cytosol)
   Genes: WP_010893563.1 or WP_042462808.1

27. Enoyl-[acyl-carrier-protein] reductase (NADH) (n-C16:0), EC 1.3.1.9
   H+ + NADH + Trans-Hexadec-2-enoyl-[acyl-carrier protein] → NAD+ + Palmitoyl-ACP (n-C16:0ACP)  (cytosol)

28. 3-oxoacyl-[acyl-carrier-protein] synthase (n-C18:0), EC 2.3.1.41
   H+ + Malonyl-[acyl-carrier protein] + Palmitoyl-ACP (n-C16:0ACP) → 3-Oxooctadecanoyl-[acyl-carrier protein] + Acyl carrier protein + CO2  (cytosol)
   Genes: PXH81_RS04655 [WP_004572837_1] or WP_010893197.1 or WP_010894134.1

29. 3-oxoacyl-[acyl-carrier-protein] reductase (n-C18:0), EC 1.1.1.100
   3-Oxooctadecanoyl-[acyl-carrier protein] + H+ + NADPH ⇌ (R)-3-Hydroxyoctadecanoyl-[acyl-carrier protein] + NADP+  (cytosol)
   Genes: WP_010893195.1 or WP_010894197.1 or WP_031337015.1

30. 3-hydroxyacyl-[acyl-carrier-protein] dehydratase (n-C18:0), EC 4.2.1.61
   (R)-3-Hydroxyoctadecanoyl-[acyl-carrier protein] → H2O + Trans-octadec-2-enoyl-[acyl-carrier protein]  (cytosol)
   Genes: WP_010893563.1 or WP_042462808.1

31. Enoyl-[acyl-carrier-protein] reductase (NADH) (n-C18:0), EC 1.3.1.9
   H+ + NADH + Trans-octadec-2-enoyl-[acyl-carrier protein] → NAD+ + Octadecanoyl-ACP (n-C18:0ACP)  (cytosol)

32. Acyl-[acyl-carrier-protein] synthetase (n-C14:0), EC 6.2.1.20
   Acyl carrier protein + ATP + Tetradecanoate (n-C14:0) → AMP + Myristoyl-ACP (n-C14:0ACP) + Diphosphate  (cytosol)

33. Acyl-[acyl-carrier-protein] synthetase  (n-C16:0), EC 6.2.1.20
   Acyl carrier protein + ATP + Hexadecanoate (n-C16:0) → AMP + Palmitoyl-ACP (n-C16:0ACP) + Diphosphate  (cytosol)

34. Acyl-[acyl-carrier-protein] synthetase  (n-C16:1)
   Acyl carrier protein + ATP + Hexadecenoate (n-C16:1) → AMP + Cis-hexadec-9-enoyl-[acyl-carrier protein] (n-C16:1) + Diphosphate  (cytosol)

35. 3-oxoacyl-[acyl-carrier-protein] synthase (n-C18:1), EC 2.3.1.179
   H+ + Cis-hexadec-9-enoyl-[acyl-carrier protein] (n-C16:1) + Malonyl-[acyl-carrier protein] → 3-oxo-cis-vacc-11-enoyl-[acyl-carrier protein] + Acyl carrier protein + CO2  (cytosol)
   Genes: PXH81_RS04655 [WP_004572837_1] or WP_010893197.1 or WP_010894134.1

36. 3-oxoacyl-[acyl-carrier-protein] reductase (n-C18:1), EC 1.1.1.100
   3-oxo-cis-vacc-11-enoyl-[acyl-carrier protein] + H+ + NADPH → (R)-3-hydroxy-cis-vacc-11-enoyl-[acyl-carrier protein] + NADP+  (cytosol)
   Genes: WP_010893195.1 or WP_010894197.1 or WP_031337015.1

37. 3-hydroxyacyl-[acyl-carrier-protein] dehydratase (n-C18:1), EC 4.2.1.61
   (R)-3-hydroxy-cis-vacc-11-enoyl-[acyl-carrier protein] → H2O + Trans-3-cis-11-vacceoyl-[acyl-carrier protein]  (cytosol)
   Genes: WP_010893563.1 or WP_042462808.1

38. Enoyl-[acyl-carrier-protein] reductase (NADH) (n-C18:1), EC 1.3.1.9
   H+ + NADH + Trans-3-cis-11-vacceoyl-[acyl-carrier protein] → NAD+ + Cis-octadec-11-enoyl-[acyl-carrier protein] (n-C18:1)  (cytosol)

39. Acyl-[acyl-carrier-protein] synthetase  (n-C18:1)
   Acyl carrier protein + ATP + Octadecenoate (n-C18:1) → AMP + Cis-octadec-11-enoyl-[acyl-carrier protein] (n-C18:1) + Diphosphate  (cytosol)

40. Acyl-[acyl-carrier-protein] synthetase  (n-C18:0), EC 6.2.1.20
   Acyl carrier protein + ATP + Octadecanoate (n-C18:0) → AMP + Octadecanoyl-ACP (n-C18:0ACP) + Diphosphate  (cytosol)

41. Acyl-[acyl-carrier-protein] synthetase  (n-C12:0), EC 6.2.1.
   Acyl carrier protein + ATP + Dodecanoate (n-C12:0) → AMP + Dodecanoyl-ACP (n-C12:0ACP) + Diphosphate  (cytosol)

42. Acyl-[acyl-carrier-protein] synthetase  (n-C10:0), EC 6.2.1.20
   Acyl carrier protein + ATP + Decanoate (n-C10:0) → AMP + Decanoyl-ACP (n-C10:0ACP) + Diphosphate  (cytosol)

43. Trans-2-decenoyl-ACP isomerase
   Trans-Dec-2-enoyl-[acyl-carrier protein] ⇌ Cis-dec-3-enoyl-[acyl-carrier protein] (n-C10:1)  (cytosol)
   Genes: WP_010893563.1 or WP_042462808.1

44. 3-oxoacyl-[acyl-carrier-protein] synthase (n-C12:1), EC 2.3.1.41
   Cis-dec-3-enoyl-[acyl-carrier protein] (n-C10:1) + H+ + Malonyl-[acyl-carrier protein] → 3-oxo-cis-dodec-5-enoyl-[acyl-carrier protein] + Acyl carrier protein + CO2  (cytosol)
   Genes: PXH81_RS04655 [WP_004572837_1] or WP_010893197.1 or WP_010894134.1

45. 3-oxoacyl-[acyl-carrier-protein] reductase (n-C12:1), EC 1.1.1.100
   3-oxo-cis-dodec-5-enoyl-[acyl-carrier protein] + H+ + NADPH → (R)-3-hydroxy-cis-dodec-5-enoyl-[acyl-carrier protein] + NADP+  (cytosol)
   Genes: WP_010893195.1 or WP_010894197.1 or WP_031337015.1

46. 3-hydroxyacyl-[acyl-carrier-protein] dehydratase (n-C12:1), EC 4.2.1.61
   (R)-3-hydroxy-cis-dodec-5-enoyl-[acyl-carrier protein] → H2O + Trans-3-cis-5-dodecenoyl-[acyl-carrier protein]  (cytosol)
   Genes: WP_010893563.1 or WP_042462808.1

47. Enoyl-[acyl-carrier-protein] reductase (NADH) (n-C12:1), EC 1.3.1.9
   H+ + NADH + Trans-3-cis-5-dodecenoyl-[acyl-carrier protein] → Cis-dodec-5-enoyl-[acyl-carrier protein] (n-C12:1) + NAD+  (cytosol)

48. 3-oxoacyl-[acyl-carrier-protein] synthase (n-C14:1), EC 2.3.1.41
   Cis-dodec-5-enoyl-[acyl-carrier protein] (n-C12:1) + H+ + Malonyl-[acyl-carrier protein] → 3-oxo-cis-myristol-7-eoyl-[acyl-carrier protein] + Acyl carrier protein + CO2  (cytosol)
   Genes: PXH81_RS04655 [WP_004572837_1] or WP_010893197.1 or WP_010894134.1

49. 3-oxoacyl-[acyl-carrier-protein] reductase (n-C14:1), EC 1.1.1.100
   3-oxo-cis-myristol-7-eoyl-[acyl-carrier protein] + H+ + NADPH → (R)-3-hydroxy-cis-myristol-7-eoyl-[acyl-carrier protein] + NADP+  (cytosol)
   Genes: WP_010893195.1 or WP_010894197.1 or WP_031337015.1

50. 3-hydroxyacyl-[acyl-carrier-protein] dehydratase (n-C14:1), EC 4.2.1.61
   (R)-3-hydroxy-cis-myristol-7-eoyl-[acyl-carrier protein] → H2O + Trans-3-cis-7-myristoleoyl-[acyl-carrier protein]  (cytosol)
   Genes: WP_010893563.1 or WP_042462808.1

51. Enoyl-[acyl-carrier-protein] reductase (NADH) (n-C14:1), EC 1.3.1.9
   H+ + NADH + Trans-3-cis-7-myristoleoyl-[acyl-carrier protein] → NAD+ + Cis-tetradec-7-enoyl-[acyl-carrier protein] (n-C14:1)  (cytosol)

52. 3-oxoacyl-[acyl-carrier-protein] synthase (n-C16:1), EC 2.3.1.41
   H+ + Malonyl-[acyl-carrier protein] + Cis-tetradec-7-enoyl-[acyl-carrier protein] (n-C14:1) → 3-oxo-cis-palm-9-eoyl-[acyl-carrier protein] + Acyl carrier protein + CO2  (cytosol)
   Genes: PXH81_RS04655 [WP_004572837_1] or WP_010893197.1 or WP_010894134.1

53. 3-oxoacyl-[acyl-carrier-protein] reductase (n-C16:1), EC 1.1.1.100
   3-oxo-cis-palm-9-eoyl-[acyl-carrier protein] + H+ + NADPH → (R)-3-hydroxy-cis-palm-9-eoyl-[acyl-carrier protein] + NADP+  (cytosol)
   Genes: WP_010893195.1 or WP_010894197.1 or WP_031337015.1

54. 3-hydroxyacyl-[acyl-carrier-protein] dehydratase (n-C16:1), EC 4.2.1.61
   (R)-3-hydroxy-cis-palm-9-eoyl-[acyl-carrier protein] → H2O + Trans-3-cis-9-palmitoleoyl-[acyl-carrier protein]  (cytosol)
   Genes: WP_010893563.1 or WP_042462808.1

55. Enoyl-[acyl-carrier-protein] reductase (NADH) (n-C16:1), EC 1.3.1.9
   H+ + NADH + Trans-3-cis-9-palmitoleoyl-[acyl-carrier protein] → Cis-hexadec-9-enoyl-[acyl-carrier protein] (n-C16:1) + NAD+  (cytosol)

56. D-alanine-D-alanine ligase (reversible), EC 6.3.2.4
   2 D-Alanine + ATP ⇌ ADP + D-Alanyl-D-alanine + H+ + Phosphate  (cytosol)
   Genes: WP_010893320.1

57. UDP-N-acetylmuramoyl-L-alanyl-D-glutamyl-meso-2,6-diaminopimeloyl-D-alanyl-D-alanine synthetase, EC 6.3.2.10
   D-Alanyl-D-alanine + ATP + UDP-N-acetylmuramoyl-L-alanyl-D-gamma-glutamyl-meso-2,6-diaminopimelate → ADP + H+ + Phosphate + UDP-N-acetylmuramoyl-L-alanyl-D-glutamyl-meso-2,6-diaminopimeloyl-D-alanyl-D-alanine  (cytosol)
   Genes: WP_010893315.1

58. Phospho-N-acetylmuramoyl-pentapeptide-transferase (meso-2,6-diaminopimelate), EC 2.7.8.13
   Undecaprenyl phosphate + UDP-N-acetylmuramoyl-L-alanyl-D-glutamyl-meso-2,6-diaminopimeloyl-D-alanyl-D-alanine → Undecaprenyl-diphospho-N-acetylmuramoyl-L-alanyl-D-glutamyl-meso-2,6-diaminopimeloyl-D-alanyl-D-alanine + UMP  (cytosol)
   Genes: WP_010893316.1

59. UDP-N-acetylglucosamine-N-acetylmuramyl-(pentapeptide)pyrophosphoryl-undecaprenol N-acetylglucosamine transferase, EC 2.4.1.227
   UDP-N-acetyl-D-glucosamine + Undecaprenyl-diphospho-N-acetylmuramoyl-L-alanyl-D-glutamyl-meso-2,6-diaminopimeloyl-D-alanyl-D-alanine → H+ + Undecaprenyl-diphospho-N-acetylmuramoyl-(N-acetylglucosamine)-L-ala-D-glu-meso-2,6-diaminopimeloyl-D-ala-D-ala + UDP  (cytosol)
   Genes: WP_010893318.1

60. Fatty-acid-CoA ligase (decanoate transport via vectoral Co-A coupling)
   ATP [cytosol] + CoA [cytosol] + Decanoate (n-C10:0) [periplasm] + H+ [periplasm] → AMP [cytosol] + Decanoyl-CoA (n-C10:0CoA) [cytosol] + H+ [cytosol] + Diphosphate [cytosol]
   Genes: WP_010892826.1

61. Fatty-acid-CoA thioesterase (decanoate), EC 3.1.2.2
   Decanoyl-CoA (n-C10:0CoA) + H2O → CoA + Decanoate (n-C10:0) + H+  (cytosol)
   Genes: WP_042463622.1

62. Fatty-acid-CoA ligase (dodecanoate transport via vectoral Co-A coupling)
   ATP [cytosol] + CoA [cytosol] + Dodecanoate (n-C12:0) [periplasm] + H+ [periplasm] → AMP [cytosol] + Dodecanoyl-CoA (n-C12:0CoA) [cytosol] + H+ [cytosol] + Diphosphate [cytosol]
   Genes: WP_010892826.1

63. Fatty-acid-CoA thioesterase (dodecanoate), EC 3.1.2.2
   Dodecanoyl-CoA (n-C12:0CoA) + H2O → CoA + Dodecanoate (n-C12:0) + H+  (cytosol)
   Genes: WP_042463622.1

64. Fatty-acid-CoA ligase (tetradecanoate transport via vectoral Co-A coupling)
   ATP [cytosol] + CoA [cytosol] + H+ [periplasm] + Tetradecanoate (n-C14:0) [periplasm] → AMP [cytosol] + H+ [cytosol] + Diphosphate [cytosol] + Tetradecanoyl-CoA (n-C14:0CoA) [cytosol]
   Genes: WP_010892826.1

65. Fatty-acid-CoA thioesterase (tetradecanoate), EC 3.1.2.2
   H2O + Tetradecanoyl-CoA (n-C14:0CoA) → CoA + H+ + Tetradecanoate (n-C14:0)  (cytosol)
   Genes: WP_042463622.1

66. Fatty-acid-CoA ligase (tetradecenoate transport via vectoral Co-A coupling)
   ATP [cytosol] + CoA [cytosol] + H+ [periplasm] + Tetradecenoate (n-C14:1) [periplasm] → AMP [cytosol] + H+ [cytosol] + Diphosphate [cytosol] + Tetradecenoyl-CoA (n-C14:1CoA) [cytosol]
   Genes: WP_010892826.1

67. Fatty-acid-CoA thioesterase (tetradecenoate)
   H2O + Tetradecenoyl-CoA (n-C14:1CoA) → CoA + H+ + Tetradecenoate (n-C14:1)  (cytosol)
   Genes: WP_042463622.1

68. Fatty-acid-CoA ligase (hexadecanoate transport via vectoral Co-A coupling)
   ATP [cytosol] + CoA [cytosol] + H+ [periplasm] + Hexadecanoate (n-C16:0) [periplasm] → AMP [cytosol] + H+ [cytosol] + Palmitoyl-CoA (n-C16:0CoA) [cytosol] + Diphosphate [cytosol]
   Genes: WP_010892826.1

69. Fatty-acid-CoA thioesterase (hexadecanoate), EC 3.1.2.22
   H2O + Palmitoyl-CoA (n-C16:0CoA) → CoA + H+ + Hexadecanoate (n-C16:0)  (cytosol)
   Genes: WP_042463622.1

70. Fatty-acid-CoA ligase (hexadecenoate transport via vectoral Co-A coupling)
   ATP [cytosol] + CoA [cytosol] + H+ [periplasm] + Hexadecenoate (n-C16:1) [periplasm] → AMP [cytosol] + H+ [cytosol] + Hexadecenoyl-CoA (n-C16:1CoA) [cytosol] + Diphosphate [cytosol]
   Genes: WP_010892826.1

71. Fatty-acid-CoA thioesterase (hexadecenoate)
   H2O + Hexadecenoyl-CoA (n-C16:1CoA) → CoA + H+ + Hexadecenoate (n-C16:1)  (cytosol)
   Genes: WP_042463622.1

72. Fatty-acid-CoA ligase (octadecanoate transport via vectoral Co-A coupling)
   ATP [cytosol] + CoA [cytosol] + H+ [periplasm] + Octadecanoate (n-C18:0) [periplasm] → AMP [cytosol] + H+ [cytosol] + Diphosphate [cytosol] + Stearoyl-CoA (n-C18:0CoA) [cytosol]
   Genes: WP_010892826.1

73. Fatty-acid-CoA thioesterase (octadecanoate), EC 3.1.2.2
   H2O + Stearoyl-CoA (n-C18:0CoA) → CoA + H+ + Octadecanoate (n-C18:0)  (cytosol)
   Genes: WP_042463622.1

74. Fatty-acid-CoA ligase (octadecenoate transport via vectoral Co-A coupling)
   ATP [cytosol] + CoA [cytosol] + H+ [periplasm] + Octadecenoate (n-C18:1) [periplasm] → AMP [cytosol] + H+ [cytosol] + Octadecenoyl-CoA (n-C18:1CoA) [cytosol] + Diphosphate [cytosol]
   Genes: WP_010892826.1

75. Fatty-acid-CoA thioesterase (octadecenoate)
   H2O + Octadecenoyl-CoA (n-C18:1CoA) → CoA + H+ + Octadecenoate (n-C18:1)  (cytosol)
   Genes: WP_042463622.1

76. Fatty-acid-CoA ligase (hexanoate transport via vectoral Co-A coupling)
   ATP [cytosol] + CoA [cytosol] + H+ [periplasm] + Hexanoate (n-C6:0) [periplasm] → AMP [cytosol] + H+ [cytosol] + Hexanoyl-CoA (n-C6:0CoA) [cytosol] + Diphosphate [cytosol]
   Genes: WP_010892826.1

77. Fatty-acid-CoA thioesterase (hexanoate)
   H2O + Hexanoyl-CoA (n-C6:0CoA) → CoA + H+ + Hexanoate (n-C6:0)  (cytosol)
   Genes: WP_042463622.1

78. Fatty-acid-CoA ligase (octanoate transport via vectoral Co-A coupling)
   ATP [cytosol] + CoA [cytosol] + H+ [periplasm] + Octanoate (n-C8:0) [periplasm] → AMP [cytosol] + H+ [cytosol] + Octanoyl-CoA (n-C8:0CoA) [cytosol] + Diphosphate [cytosol]
   Genes: WP_010892826.1

79. Fatty-acid-CoA thioesterase (octanoate)
   H2O + Octanoyl-CoA (n-C8:0CoA) → CoA + H+ + Octanoate (n-C8:0)  (cytosol)
   Genes: WP_042463622.1

80. Glucosamine-1-phosphate N-acetyltransferase, EC 2.3.1.157
   Acetyl-CoA + D-Glucosamine 1-phosphate → N-Acetyl-D-glucosamine 1-phosphate + CoA + H+  (cytosol)
   Genes: WP_010893657.1 or WP_042463195.1

81. UDP-N-acetylglucosamine diphosphorylase, EC 2.7.7.23
   N-Acetyl-D-glucosamine 1-phosphate + H+ + UTP → Diphosphate + UDP-N-acetyl-D-glucosamine  (cytosol)
   Genes: WP_010893657.1 or WP_042463195.1

82. UDP-N-acetylglucosamine 1-carboxyvinyltransferase, EC 2.5.1.7
   Phosphoenolpyruvate + UDP-N-acetyl-D-glucosamine → Phosphate + UDP-N-acetyl-3-O-(1-carboxyvinyl)-D-glucosamine  (cytosol)
   Genes: WP_010893916.1

83. UDP-N-acetylenolpyruvoylglucosamine reductase, EC 1.3.1.98
   H+ + NADPH + UDP-N-acetyl-3-O-(1-carboxyvinyl)-D-glucosamine → NADP+ + UDP-N-acetylmuramate  (cytosol)
   Genes: WP_010894991.1

84. UDP-N-acetylmuramoyl-L-alanine synthetase, EC 6.3.2.8
   L-Alanine + ATP + UDP-N-acetylmuramate → ADP + H+ + Phosphate + UDP-N-acetylmuramoyl-L-alanine  (cytosol)
   Genes: WP_010893319.1

85. UDP-N-acetylmuramoyl-L-alanyl-D-glutamate synthetase, EC 6.3.2.9
   ATP + D-Glutamate + UDP-N-acetylmuramoyl-L-alanine → ADP + H+ + Phosphate + UDP-N-acetylmuramoyl-L-alanyl-D-glutamate  (cytosol)
   Genes: WP_010893635.1

86. UDP-N-acetylmuramoyl-L-alanyl-D-glutamyl-meso-2,6-diaminopimelate synthetase, EC 6.3.2.13
   Meso-2,6-Diaminoheptanedioate + ATP + UDP-N-acetylmuramoyl-L-alanyl-D-glutamate → ADP + H+ + Phosphate + UDP-N-acetylmuramoyl-L-alanyl-D-gamma-glutamyl-meso-2,6-diaminopimelate  (cytosol)
   Genes: WP_038227651.1

87. UTP-glucose-1-phosphate uridylyltransferase (irreversible), EC 2.7.7.9
   D-Glucose 1-phosphate + H+ + UTP → Diphosphate + UDPglucose  (cytosol)
   Genes: WP_010894877.1

88. UDPglucose 6-dehydrogenase, EC 1.1.1.22
   H2O + 2 NAD+ + UDPglucose → 3 H+ + 2 NADH + UDP-D-glucuronate  (cytosol)
   Genes: WP_010894103.1

89. Glutamine-fructose-6-phosphate transaminase, EC 2.6.1.16
   D-Fructose 6-phosphate + L-Glutamine → D-Glucosamine 6-phosphate + L-Glutamate  (cytosol)
   Genes: WP_010892686.1 or WP_010893965.1

90. Phosphoglucosamine mutase, EC 5.4.2.10
   D-Glucosamine 1-phosphate ⇌ D-Glucosamine 6-phosphate  (cytosol)
   Genes: WP_010893969.1

91. Myo-inositol 1-phosphatase, EC 3.1.3.25
   H2O + 1D-myo-Inositol 1-phosphate → Myo-Inositol + Phosphate  (cytosol)
   Genes: WP_010894918.1

92. DTDP-4-dehydrorhamnose reductase, EC 1.1.1.133
   DTDP-4-dehydro-6-deoxy-L-mannose + H+ + NADPH → DTDP-L-rhamnose + NADP+  (cytosol)
   Genes: WP_010892798.1

93. Undecaprenyl-diphosphatase
   H2O + Undecaprenyl diphosphate → H+ + Phosphate + Undecaprenyl phosphate  (cytosol)
   Genes: WP_010894307.1

94. GDP-mannose phyrophosphatase, EC 3.6.1.21
   GDP-D-mannose + H2O → GMP + 2 H+ + D-Mannose 1-phosphate  (cytosol)

95. Mannose-1-phosphate guanylyltransferase (GDP), EC 2.7.7.22
   GDP + H+ + D-Mannose 1-phosphate → GDP-D-mannose + Phosphate  (cytosol)
   Genes: WP_010893116.1 or WP_031337514.1

Subsystem: Cell Envelope Biosynthesis